UDP-N-acetyl-alpha-D-glucosamine biosynthesis in Corallococcus macrosporus DSM 14697

Class: Nucleotide-sugar biosynthesis. Proteins placed by automatic annotation (unreviewed entries).

Sub-pathway: UDP-N-acetyl-alpha-D-glucosamine from N-acetyl-alpha-D-glucosamine 1-phosphate
Step 1 of 1: UDP-N-acetylglucosamine diphosphorylase (EC 2.7.7.23); glucosamine-1-phosphate N-acetyltransferase (EC 2.3.1.157). Genes: glmU (MYMAC_001378, A0A250JQ31)
  N-acetyl-alpha-D-glucosamine 1-phosphate + UTP + H(+) = UDP-N-acetyl-alpha-D-glucosamine + diphosphate [RHEA:13509]
  alpha-D-glucosamine 1-phosphate + acetyl-CoA = N-acetyl-alpha-D-glucosamine 1-phosphate + CoA + H(+) [RHEA:13725]
